Pyrimidine biosynthesis in Crocosphaera subtropica ATCC 51142

Genome GCF_000017845.1 (Cyanobacteriota); 9 of 10 orthologous groups present.

- PyrB, Asparta (COG0540; Hte carbamoyltransferase, catalytic subunit): CCE_RS22080 (WP_009543263.1, 329 aa)
- AllB, Dihydroorotase (COG0044; EC 3.5.2.3): CCE_RS12440 (WP_009544683.1, 421 aa), CCE_RS17095 (WP_009545220.1, 438 aa)
  (S)-dihydroorotate + H2O = N-carbamoyl-L-aspartate + H(+)
- PyrD, Dihydroorotate dehydrogenase (COG0167; EC 1.3.5.2): CCE_RS05340 (WP_009543958.1, 378 aa), CCE_RS15380 (WP_009547611.1, 348 aa)
  (S)-dihydroorotate + a quinone = orotate + a quinol
- PyrE, Orotate phosphoribosyltransferase (COG0461; EC 2.4.2.10): CCE_RS02405 (WP_009546584.1, 481 aa), CCE_RS07160 (WP_009544319.1, 194 aa)
  orotidine 5'-phosphate + diphosphate = orotate + 5-phospho-alpha-D-ribose 1-diphosphate
- PyrF, Orotidine-5'-phosphate decarboxylase (COG0284; EC 4.1.1.23): CCE_RS02405 (WP_009546584.1, 481 aa), CCE_RS07220 (WP_009544332.1, 232 aa)
  orotidine 5'-phosphate + H(+) = UMP + CO2
- Adk, Adenylate kinase (COG0563; EC 2.7.4.3): CCE_RS09430 (WP_009545792.1, 177 aa), CCE_RS19060 (WP_009543878.1, 186 aa)
  AMP + ATP = 2 ADP
- PyrH, Uridylate kinase (COG0528; EC 2.7.4.22): CCE_RS16960 (WP_008275436.1, 240 aa)
  UMP + ATP = UDP + ADP
- Ndk, Nucleoside diphosphate kinase (COG0105; EC 2.7.4.6): CCE_RS03285 (WP_009545932.1, 149 aa)
  (1) a ribonucleoside 5'-diphosphate + ATP = a ribonucleoside 5'-triphosphate + ADP. (2) a 2'-deoxyribonucleoside 5'-diphosphate + ATP = a 2'-deoxyribonucleoside 5'-triphosphate + ADP
- PyrG, CTP synthase (UTP-ammonia lyase) (COG0504; EC 6.3.4.2): CCE_RS13800 (WP_009547383.1, 535 aa)
  UTP + L-glutamine + ATP + H2O = CTP + L-glutamate + ADP + phosphate + 2 H(+)
Not found in this genome: PyrC (COG0418)
